Chlorophyll biosynthesis in Methylobacterium soli

Class: Porphyrin-containing compound metabolism. Proteins placed by automatic annotation (unreviewed entries).

Member: magnesium-protoporphyrin IX monomethyl ester (oxidative) cyclase (EC 1.14.13.81). Genes: acsF (F6X53_07530, A0A6L3T0N5)
  Mg-protoporphyrin IX 13-monomethyl ester + 3 NADPH + 3 O2 + 2 H(+) = 3,8-divinyl protochlorophyllide a + 3 NADP(+) + 5 H2O [RHEA:33235]
